A KEGG organism pathway
Organism: Escherichia fergusonii (Prokaryotes > Bacteria > Enterobacteria > Escherichia)
The steps and any description are KEGG's general ones. This genome's genes are matched to them by orthology.

[Reaction sequence 1]
Step 1: Phosphoenolpyruvate + D-Erythrose 4-phosphate => 2-Dehydro-3-deoxy-D-arabino-heptonate 7-phosphate. Phosphoenolpyruvate + D-Erythrose 4-phosphate + H2O <=> 2-Dehydro-3-deoxy-D-arabino-heptonate 7-phosphate + Orthophosphate (R01826, EC 2.5.1.54). Catalysed by 3-deoxy-7-phosphoheptulonate synthase: aroF (EFER_0468), aroH (EFER_1360), aroG (EFER_2356).
Step 2: 2-Dehydro-3-deoxy-D-arabino-heptonate 7-phosphate => 3-Dehydroquinate. 2-Dehydro-3-deoxy-D-arabino-heptonate 7-phosphate <=> 3-Dehydroquinate + Orthophosphate (R03083, EC 4.2.3.4). Catalysed by 3-dehydroquinate synthase: aroB (EFER_3355).
Step 3: 3-Dehydroquinate <=> 3-Dehydroshikimate. 3-Dehydroquinate <=> 3-Dehydroshikimate + H2O (R03084, EC 4.2.1.10). Catalysed by 3-dehydroquinate dehydratase I: aroD (EFER_0089).
Step 4: 3-Dehydroshikimate <=> Shikimate. Shikimate + NADP+ <=> 3-Dehydroshikimate + NADPH + H+ (R02413, EC 1.1.1.25). Catalysed by shikimate dehydrogenase: aroE (EFER_3265).
Step 5: Shikimate => Shikimate 3-phosphate. ATP + Shikimate <=> ADP + Shikimate 3-phosphate (R02412, EC 2.7.1.71). Catalysed by shikimate kinase: aroK (EFER_3356), aroL (EFER_2635).
Step 6: Shikimate 3-phosphate <=> 5-O-(1-Carboxyvinyl)-3-phosphoshikimate. Phosphoenolpyruvate + Shikimate 3-phosphate <=> Orthophosphate + 5-O-(1-Carboxyvinyl)-3-phosphoshikimate (R03460, EC 2.5.1.19). Catalysed by 3-phosphoshikimate 1-carboxyvinyltransferase: aroA (EFER_1053).
Step 7: 5-O-(1-Carboxyvinyl)-3-phosphoshikimate => Chorismate. 5-O-(1-Carboxyvinyl)-3-phosphoshikimate <=> Chorismate + Orthophosphate (R01714, EC 4.2.3.5). Catalysed by chorismate synthase: aroC (EFER_0834).

[Reaction sequence 2]
Step 1: Chorismate => Anthranilate. Chorismate + Ammonia <=> Anthranilate + Pyruvate + H2O (R00985, EC 4.1.3.27). Catalysed by anthranilate synthase component I: trpE (EFER_1692); anthranilate synthase/phosphoribosyltransferase: trpD (EFER_1693). Alternatively: Chorismate + L-Glutamine <=> Anthranilate + Pyruvate + L-Glutamate (R00986, EC 4.1.3.27). Catalysed by anthranilate synthase component I: trpE; anthranilate synthase/phosphoribosyltransferase: trpD.
Step 2: Anthranilate <=> N-(5-Phospho-D-ribosyl)anthranilate. N-(5-Phospho-D-ribosyl)anthranilate + Diphosphate <=> Anthranilate + 5-Phospho-alpha-D-ribose 1-diphosphate (R01073, EC 2.4.2.18). Catalysed by anthranilate synthase/phosphoribosyltransferase: trpD.
Step 3: N-(5-Phospho-D-ribosyl)anthranilate <=> 1-(2-Carboxyphenylamino)-1-deoxy-D-ribulose 5-phosphate (R03509, EC 5.3.1.24). Catalysed by indole-3-glycerol phosphate synthase / phosphoribosylanthranilate isomerase: trpC (EFER_1694).
Step 4: 1-(2-Carboxyphenylamino)-1-deoxy-D-ribulose 5-phosphate <=> Indoleglycerol phosphate. 1-(2-Carboxyphenylamino)-1-deoxy-D-ribulose 5-phosphate <=> Indoleglycerol phosphate + CO2 + H2O (R03508, EC 4.1.1.48). Catalysed by indole-3-glycerol phosphate synthase / phosphoribosylanthranilate isomerase: trpC.
Step 5: Indoleglycerol phosphate <=> L-Tryptophan. L-Serine + Indoleglycerol phosphate <=> L-Tryptophan + D-Glyceraldehyde 3-phosphate + H2O (R02722, EC 4.2.1.20). Catalysed by tryptophan synthase alpha chain: trpA (EFER_1696); tryptophan synthase beta chain: trpB (EFER_1695).

[Reaction sequence 3]
Step 1: Chorismate <=> Prephenate (R01715, EC 5.4.99.5). Catalysed by chorismate mutase / prephenate dehydratase: pheA (EFER_0470); chorismate mutase / prephenate dehydrogenase: tyrA (EFER_0469).
Step 2: Prephenate => Phenylpyruvate. Prephenate <=> Phenylpyruvate + H2O + CO2 (R01373, EC 4.2.1.51). Catalysed by chorismate mutase / prephenate dehydratase: pheA.
Step 3: Phenylpyruvate <=> L-Phenylalanine. L-Phenylalanine + 2-Oxoglutarate <=> Phenylpyruvate + L-Glutamate (R00694, EC 2.6.1.1, 2.6.1.57, 2.6.1.9). Catalysed by aspartate aminotransferase: aspC (EFER_1072); histidinol-phosphate aminotransferase: hisC (EFER_2104); aromatic-amino-acid transaminase: tyrB (EFER_4146).

[Reaction sequence 4]
Step 1: Chorismate <=> Prephenate. Reaction R01715 (pheA, tyrA), as in step 1 of reaction sequence 3.
Step 2: Prephenate <=> 3-(4-Hydroxyphenyl)pyruvate. Prephenate + NAD+ <=> 3-(4-Hydroxyphenyl)pyruvate + CO2 + NADH + H+ (R01728, EC 1.3.1.12). Catalysed by chorismate mutase / prephenate dehydrogenase: tyrA.
Step 3: 3-(4-Hydroxyphenyl)pyruvate <=> L-Tyrosine. L-Tyrosine + 2-Oxoglutarate <=> 3-(4-Hydroxyphenyl)pyruvate + L-Glutamate (R00734, EC 2.6.1.1, 2.6.1.57, 2.6.1.9). Catalysed by aspartate aminotransferase: aspC; histidinol-phosphate aminotransferase: hisC; aromatic-amino-acid transaminase: tyrB.

[Further reactions]
* Prephenate => L-Arogenate. Oxaloacetate + L-Arogenate <=> L-Aspartate + Prephenate (R01731, EC 2.6.1.57). Catalysed by aromatic-amino-acid transaminase: tyrB.
* L-Arogenate => L-Phenylalanine. L-Arogenate <=> L-Phenylalanine + H2O + CO2 (R00691, EC 4.2.1.51). Catalysed by chorismate mutase / prephenate dehydratase: pheA.
* Indoleglycerol phosphate <=> Indole. Indoleglycerol phosphate <=> Indole + D-Glyceraldehyde 3-phosphate (R02340, EC 4.2.1.20). Catalysed by tryptophan synthase alpha chain: trpA; tryptophan synthase beta chain: trpB.
* Indole => L-Tryptophan. L-Serine + Indole <=> L-Tryptophan + H2O (R00674, EC 4.2.1.20). Catalysed by tryptophan synthase alpha chain: trpA; tryptophan synthase beta chain: trpB.

Name of this pathway: Phenylalanine, tyrosine and tryptophan biosynthesis - Escherichia fergusonii
KEGG pathway efe00400
Class: Metabolism > Amino acid metabolism

[Modules complete in this genome]
* Shikimate pathway, phosphoenolpyruvate + erythrose-4P => chorismate (M00022)
* Tryptophan biosynthesis, chorismate => tryptophan (M00023)
* Phenylalanine biosynthesis, chorismate => phenylpyruvate => phenylalanine (M00024)
* Tyrosine biosynthesis, chorismate => HPP => tyrosine (M00025)
